Serine biosynthesis in Haloarcula marismortui ATCC 43049

Genome GCF_000011085.1 (Euryarchaeota); 3 of 4 orthologous groups present.

- SerA, Phosphoglycerate dehydrogenase (COG0111; EC 1.1.1.95): RR_RS05640 (WP_011222981.1, 317 aa), RR_RS11875 (WP_011223825.1, 323 aa), RR_RS13150 (WP_011224009.1, 320 aa), RR_RS14960 (WP_011224237.1, 308 aa), RR_RS16030 (WP_011224378.1, 528 aa)
- SerB, Phosphoserine phosphatase (COG0560; EC 3.1.3.3): RR_RS03770 (WP_011222724.1, 212 aa), RR_RS16105 (WP_004959975.1, 210 aa)
- GlyA, Glycine/serine hydroxymethyltransferase (COG0112; EC 2.1.2.1): RR_RS08435 (WP_004961161.1, 415 aa)
Not found in this genome: SerC (COG1932)
